EMBL GEMs Lactobacillus ginsenosidimutans EMML 3041: Glycerolipid metabolism
Organism: Lactobacillus ginsenosidimutans EMML 3041
3 reactions and 7 genes.
The model file names no subsystems; reactions are grouped by the subsystem or pathway that their identifiers have in BiGG, VMH, KEGG or MetaCyc, so a group may be only a fragment of its pathway.

1. Alcohol dehydrogenase  glycerol  NADP, EC 1.1.1.72
   D-Glyceraldehyde + H+ + NADPH => Glycerol + NADP+  (cytosol)
   Genes: WP_048704270.1 or WP_048704621.1 or WP_048704782.1

2. Glycerol dehydratase, EC 4.2.1.30
   Glycerol => H2O + 3-Hydroxypropanal  (cytosol)
   Genes: WP_048702441.1 and WP_048702444.1 and WP_048702445.1

3. Dihydroxyacetone kinase, EC 2.7.1.29
   ATP + Dihydroxyacetone => ADP + Dihydroxyacetone phosphate + H+  (cytosol)
   Genes: WP_048702901.1

Genes: WP_048704270.1, WP_048704621.1, WP_048704782.1, WP_048702901.1, WP_048702441.1, WP_048702444.1, WP_048702445.1